A KEGG organism pathway
Organism: Legionella jordanis (Prokaryotes > Bacteria > other Gammaproteobacteria > Legionella)
Genes are placed on KEGG's reference pathway by orthology. The organism may not use every step.

Reaction sequence 1
1. Pantothenate => D-4'-Phosphopantothenate. ATP + Pantothenate <=> ADP + D-4'-Phosphopantothenate (R03018, EC 2.7.1.33). Catalysed by type III pantothenate kinase: coaX (NCTC11533_00938).
2. D-4'-Phosphopantothenate => (R)-4'-Phosphopantothenoyl-L-cysteine. CTP + D-4'-Phosphopantothenate + L-Cysteine <=> CMP + Diphosphate + (R)-4'-Phosphopantothenoyl-L-cysteine (R04231, EC 6.3.2.5). Catalysed by phosphopantothenoylcysteine decarboxylase / phosphopantothenate---cysteine ligase: coaBC (NCTC11533_00395).
3. (R)-4'-Phosphopantothenoyl-L-cysteine => Pantetheine 4'-phosphate. (R)-4'-Phosphopantothenoyl-L-cysteine <=> Pantetheine 4'-phosphate + CO2 (R03269, EC 4.1.1.36). Catalysed by phosphopantothenoylcysteine decarboxylase / phosphopantothenate---cysteine ligase: coaBC.
4. Pantetheine 4'-phosphate <=> Dephospho-CoA. ATP + Pantetheine 4'-phosphate <=> Diphosphate + Dephospho-CoA (R03035, EC 2.7.7.3). Catalysed by pantetheine-phosphate adenylyltransferase: coaD (NCTC11533_02596).
5. Dephospho-CoA => CoA. ATP + Dephospho-CoA <=> ADP + CoA (R00130, EC 2.7.1.24). Catalysed by dephospho-CoA kinase: coaE (NCTC11533_01418).

Reaction sequence 2 (genes listed for only part of it)
1. L-Valine <=> 3-Methyl-2-oxobutanoic acid. L-Valine + 2-Oxoglutarate <=> 3-Methyl-2-oxobutanoic acid + L-Glutamate (R01214, EC 2.6.1.42). Catalysed by branched-chain amino acid aminotransferase: ilvE (NCTC11533_01548).
2. 3-Methyl-2-oxobutanoic acid => 2-Dehydropantoate. 5,10-Methylenetetrahydrofolate + 3-Methyl-2-oxobutanoic acid + H2O <=> Tetrahydrofolate + 2-Dehydropantoate (R01226, EC 2.1.2.11). Catalysed by 3-methyl-2-oxobutanoate hydroxymethyltransferase: panB (NCTC11533_02627).
3. 2-Dehydropantoate <=> (R)-Pantoate. Reaction R02472. No gene is listed for this step.
4. New starting compound: L-Aspartate => beta-Alanine. L-Aspartate <=> beta-Alanine + CO2 (R00489, EC 4.1.1.11). Catalysed by aspartate 1-decarboxylase: panD (NCTC11533_00297).
5. (R)-Pantoate + beta-Alanine => Pantothenate. ATP + (R)-Pantoate + beta-Alanine <=> AMP + Diphosphate + Pantothenate (R02473, EC 6.3.2.1). Catalysed by pantoate--beta-alanine ligase: panC (NCTC11533_02628).

Further reactions
* CoA + Apo-[acyl-carrier protein] => Acyl-carrier protein + Adenosine 3',5'-bisphosphate. CoA + Apo-[acyl-carrier protein] <=> Adenosine 3',5'-bisphosphate + Acyl-carrier protein (R01625, EC 2.7.8.-). Catalysed by 4'-phosphopantetheinyl transferase: psf-1 (NCTC11533_01906).
* Pyruvate => (S)-2-Acetolactate. (S)-2-Acetolactate + CO2 <=> 2 Pyruvate (R00226, EC 2.2.1.6). Catalysed by acetolactate synthase I/II/III large subunit: budB_1 (NCTC11533_00325), budB_2 (NCTC11533_00348).
* Pantetheine => Pantetheine 4'-phosphate. ATP + Pantetheine <=> ADP + Pantetheine 4'-phosphate (R02971, EC 2.7.1.33). Catalysed by type III pantothenate kinase: coaX.
* N-((R)-Pantothenoyl)-L-cysteine => (R)-4'-Phosphopantothenoyl-L-cysteine. ATP + N-((R)-Pantothenoyl)-L-cysteine <=> ADP + (R)-4'-Phosphopantothenoyl-L-cysteine (R04391, EC 2.7.1.33). Catalysed by type III pantothenate kinase: coaX.

Name of this pathway: Pantothenate and CoA biosynthesis - Legionella jordanis
KEGG pathway ljr00770
Class: Metabolism > Metabolism of cofactors and vitamins

Modules complete in this genome
* Coenzyme A biosynthesis, pantothenate => CoA (M00120)
